Organism: Helianthus annuus
Source: MapMan bin assignment (PLAZA 5.0)

Genes assigned to this bin (9):
HanXRQChr03g0079661, HanXRQChr03g0079681, HanXRQChr04g0095411, HanXRQChr04g0095431, HanXRQChr08g0218491, HanXRQChr11g0328311, HanXRQChr15g0494491, HanXRQChr16g0501961, HanXRQChr16g0515631

MapMan bin: Cell wall organisation > lignin > monolignol glycosylation and deglycosylation > coniferin beta-glucosidase
Identifier: 21.6.3.2
Parent bin: Cell wall organisation > lignin > monolignol glycosylation and deglycosylation
